EMBL GEMs Flexibacter flexilis DSM 6793: Valine, leucine, and isoleucine metabolism
Organism: Flexibacter flexilis DSM 6793
8 reactions and 4 genes.
The model file names no subsystems; reactions are grouped by the subsystem or pathway that their identifiers have in BiGG, VMH, KEGG or MetaCyc, so a group may be only a fragment of its pathway.

- H2O + (S)-3-Hydroxyisobutyryl-CoA -> CoA + H+ + 3-Hydroxy-2-methylpropanoate in the cytosol. 3-hydroxyisobutyryl-CoA hydrolase (EC 3.1.2.4), no gene assigned.
- O2 + 2 Isobutyryl-CoA -> 2 H2O + 2 2-Methylprop-2-enoyl-CoA in the cytosol. Acyl CoA dehydrogenase  isobutyryl CoA (EC 1.3.99.2), encoded by WP_091507392.1.
- H2O + NAD+ + L-Valine <-> 3-Methyl-2-oxobutanoate + H+ + NADH + Ammonium in the cytosol. Valine dehydrogenase (EC 1.4.1.23, 1.4.1.9), encoded by WP_091513277.1.
- 2-Oxoglutarate + L-Valine <-> 3-Methyl-2-oxobutanoate + L-Glutamate in the cytosol. Valine transaminase (EC 2.6.1.6), encoded by WP_091514034.1 or WP_091514458.1.
- 2-Oxoglutarate + L-Isoleucine <-> (S)-3-Methyl-2-oxopentanoate + L-Glutamate in the cytosol. Isoleucine transaminase (EC 2.6.1.42), encoded by WP_091514034.1 or WP_091514458.1.
- 2-Oxoglutarate + L-Leucine <-> 4-Methyl-2-oxopentanoate + L-Glutamate in the cytosol. Leucine transaminase (EC 2.6.1.67), encoded by WP_091514458.1.
- 4-Methyl-2-oxopentanoate + L-Glutamate -> 2-Oxoglutarate + L-Leucine in the cytosol. Leucine transaminase (irreversible) (EC 2.6.1.67), encoded by WP_091514034.1.
- H2O + L-Leucine + NAD+ <-> 4-Methyl-2-oxopentanoate + H+ + NADH + Ammonium in the cytosol. L leucine dehydrogenase (EC 1.4.1.9), encoded by WP_091513277.1.